Organism: Fragaria vesca
Source: MapMan bin assignment (PLAZA 5.0)

Genes assigned to this bin (1):
- FvH4_7g05170

MapMan bin: Protein biosynthesis > organelle machinery > plastidial ribosome > large ribosomal subunit proteome > component psPSRP5
Identifier: 17.7.2.1.32
Parent bin: Protein biosynthesis > organelle machinery > plastidial ribosome > large ribosomal subunit proteome
